Taurine and hypotaurine metabolism - Condylostylus longicornis
KEGG pathway clon00430
Organism: Condylostylus longicornis (Eukaryotes > Animals > Insects > Diptera)
Derived from the reference map by orthology, which does not show that the pathway is active here.
Class: Metabolism > Metabolism of other amino acids

Reactions:
  L-Cysteine => 3-Sulfino-L-alanine. L-Cysteine + Oxygen <=> 3-Sulfino-L-alanine (R00893, EC 1.13.11.20). Catalysed by cysteine dioxygenase: 129610781.
  L-Cysteate => Taurine. L-Cysteate <=> Taurine + CO2 (R01682, EC 4.1.1.15, 4.1.1.29). Catalysed by glutamate decarboxylase: Gad1 (129612540); sulfinoalanine decarboxylase / aspartate 1-decarboxylase: 129618884, black (129606056).
  Taurine => 5-L-Glutamyl-taurine. (5-L-Glutamyl)-peptide + Taurine <=> Peptide + 5-L-Glutamyl-taurine (R01687, EC 2.3.2.2). Catalysed by gamma-glutamyltranspeptidase / glutathione hydrolase / leukotriene-C4 hydrolase: 129606998, 129618802.
  3-Sulfino-L-alanine => Hypotaurine. 3-Sulfino-L-alanine <=> Hypotaurine + CO2 (R02466, EC 4.1.1.15, 4.1.1.29). Catalysed by glutamate decarboxylase: Gad1; sulfinoalanine decarboxylase / aspartate 1-decarboxylase: 129618884, black.
  Cysteamine => Hypotaurine. Cysteamine + Oxygen <=> Hypotaurine (R02467, EC 1.13.11.19). Catalysed by cysteamine dioxygenase: 129606722.
